# Neisseria meningitidis M22748

Carbohydrate-active enzymes of this genome, by CAZy family (locus or protein name [GenBank protein]).
Taxonomy ID: 487
Lineage: cellular organisms; Bacteria; Pseudomonadati; Pseudomonadota; Betaproteobacteria; Neisseriales; Neisseriaceae; Neisseria
Glycoside Hydrolases (GH) in 9 proteins; GlycosylTransferases (GT) in 22 proteins; Carbohydrate Esterases (CE) in 1 proteins; Carbohydrate-Binding Modules (CBM) in 3 proteins

GH3
  A6L37_10550 [ANX37069.1]
GH23
  A6L37_04100 [ANX35978.1]
  A6L37_06840 [ANX36440.1]
GH23+CBM50+CBM50
  A6L37_03230 [ANX35828.1]
GH65
  A6L37_06140 [ANX36321.1]
GH102
  A6L37_08165 [ANX36655.1]
GH103
  A6L37_03150 [ANX35812.1]
GH108
  A6L37_02085 [ANX35633.1]
GHnc
  A6L37_09520 [ANX36891.1]
GT2
  A6L37_05365 [ANX36181.1]
  A6L37_06730 [ANX36420.1]
  A6L37_02885 [ANX35768.1]
GT4
  A6L37_01010 (fragment) [ANX37196.1]
  A6L37_09260 [ANX37318.1]
  A6L37_10235 [ANX37014.1]
  A6L37_05370 [ANX36182.1]
GT4+GT97
  A6L37_08435 [ANX36700.1]
GT9
  A6L37_04440 [ANX36034.1]
  A6L37_08000 [ANX36628.1]
GT19
  A6L37_09120 [ANX36823.1]
GT25
  A6L37_06715 [ANX36417.1]
  A6L37_06725 [ANX36419.1]
GT28
  A6L37_05955 [ANX36289.1]
GT30
  A6L37_08095 [ANX36644.1]
GT51
  A6L37_10300 [ANX37026.1]
  A6L37_06305 [ANX36349.1]
GT52
  A6L37_01545 [ANX35543.1]
GT104
  A6L37_01630 [ANX35556.1]
GT107+GT107
  A6L37_08475 (fragment) [ANX37311.1]
GT119
  A6L37_05960 [ANX37275.1]
CE11
  A6L37_08115 [ANX36647.1]
CBM50
  A6L37_08635 [ANX36737.1]
CBM50+CBM50
  A6L37_04220 [ANX35997.1]